L-proline degradation into L-glutamate in Flammeovirga agarivorans

Class: Amino-acid degradation. Proteins placed by automatic annotation (unreviewed entries).

Sub-pathway: L-glutamate from L-proline
Step 2 of 2: L-glutamate gamma-semialdehyde dehydrogenase (EC 1.2.1.88). Genes: pruA (HGP29_17990, A0A7X8XXC5)
  L-glutamate 5-semialdehyde + NAD(+) + H2O = L-glutamate + NADH + 2 H(+) [RHEA:30235]
